# TGF-beta signaling pathway - Geotrypetes seraphini (Gaboon caecilian)
KEGG pathway gsh04350
Organism: Geotrypetes seraphini (Gaboon caecilian) (Eukaryotes > Animals > Amphibians > Gymnophiona)
Derived from the reference map by orthology, which does not show that the pathway is active here.
Class: Environmental Information Processing > Signal transduction

Interactions and regulation (reference wiring, genes placed by orthology)
  Key: -> activation, -| inhibition, => induced expression, =| repressed expression, --- binding, -+- dissociation, ..> indirect effect, -/- lost interaction, ... state change.
  BMP2 group (BMP2, BMP4, BMP6, 117365483 [BMP2]) -> BMPR1A group (BMPR1A, BMPR1B, ACVR1, 117357102 [ACVR1])
  BMPR1A group -> SMAD1/SMAD5/SMAD9 (phosphorylation)
  BMPR1A group --- BMPR2/ACVR2A; the complex of HJV + NEO1
  INHBB -> BMPR1A group
  the complex of Fe3+ + TF -> TFRC
  TFRC -> TFR2
  TFR2 --- HJV
  Fe3+ --- TF
  NEO1 --- HJV
  RGMA/RGMB --- BMPR1A group
  SMAD1/SMAD5/SMAD9 -> 117355604 [SMAD4]
  GREM2 -| BMP4 group (BMP2, BMP4, BMP5, BMP6, BMP7, GDF5, GDF6, GDF7, AMH, 117365483 [BMP2], 117364459 [BMP8])
  BMP4 group -> BMPR2/AMHR2
  NBL1 -| BMP4 group
  CHRD -| BMP4 group
  BMP2/BMP4/117365483 [BMP2] -> BMPR1A group
  NOG/117369280 [NOG] -| BMP4 group
  BAMBI -| BMPR1A group
  the complex of 117355604 [SMAD4] + SMAD1/SMAD5/SMAD9 => ID2/ID3/ID4
  MAPK3/MAPK1 -| SMAD1/SMAD5/SMAD9; SMAD2/SMAD3
  SMAD2/SMAD3 -> 117355604 [SMAD4]
  TMEM53 -| SMAD1/SMAD5/SMAD9
  LEMD3 -| SMAD1/SMAD5/SMAD9; SMAD2/SMAD3
  THBS1 -| LTBP1
  LTBP1 -| TGFB1/TGFB2/117365102 [TGFB2]
  TGFB1/TGFB2/117365102 [TGFB2] -> TGFBR2/117361428 [TGFBR2]
  TGFBR2/117361428 [TGFBR2] -> RHOC/RHOA/117349547 [RHOA]; PPP2R1B group (PPP2R1B, PPP2CB, PPP2CA, 117369139 [PPP2R1])
  PPP2R1B group -> RPS6KB2/RPS6KB1 (dephosphorylation)
  RHOC/RHOA/117349547 [RHOA] -> ROCK1
  DCN -| TGFB1/TGFB2/117365102 [TGFB2]
  IL26 -> 117350651 [SMAD6] (indirect effect)
  117350651 [SMAD6] -| SMAD2/SMAD3; SMAD1/SMAD5/SMAD9
  117350651 [SMAD6] --- SMURF2/SMURF1
  SMURF2/SMURF1 -| the complex of TGFBR2/117361428 [TGFBR2] + 117353639 [TGFBR1]
  117346693 [TNF] -> 117350651 [SMAD6] (indirect effect)
  BAMBI -| 117353639 [TGFBR1]
  117353639 [TGFBR1] -> SMAD2/SMAD3 (phosphorylation)
  ZFYVE9/ZFYVE16 -+- SMAD2/SMAD3
  the complex of 117355604 [SMAD4] + SMAD2/SMAD3 -> the complex of TFDP1 + E2F5/E2F4 + RBL1
  the complex of TFDP1 + E2F5/E2F4 + RBL1 =| MYC
  the complex of SKP1 + CUL1 + RBX1 -| SMAD2/SMAD3
  SKI --- the complex of NCOR1 + SKIL + HDAC2/HDAC1 + SIN3A
  the complex of SKI + NCOR1 + SKIL + HDAC2/HDAC1 + SIN3A -| 117355604 [SMAD4]
  FMOD -| TGFB1/TGFB2/117365102 [TGFB2]
  EMP3 --- TGFBR2/117361428 [TGFBR2]
  LRRC32/NRROS/117361037 [LRRC32] -> TGFB1/TGFB2/117365102 [TGFB2] (binding/association)
  TGIF1/TGIF2 -| SMAD2/SMAD3
  FST -| INHBA/INHBB/117357247 [INHBC]
  INHBA/INHBB/117357247 [INHBC] -> ACVR2A/ACVR2B
  INHBA/INHBB/117357247 [INHBC] -| TGFB1/TGFB2/117365102 [TGFB2]; 117362946 [NODAL]
  117362946 [NODAL] -> ACVR2A/ACVR2B
  117352674 [LEFTY] -| TGFB1/TGFB2/117365102 [TGFB2]; 117362946 [NODAL]
  BAMBI -| ACVR1/ACVR1B/117357102 [ACVR1]
  ACVR1/ACVR1B/117357102 [ACVR1] -> SMAD2/SMAD3 (phosphorylation)
  ACVR1B/ACVR1C -> SMAD2/SMAD3 (phosphorylation)
  the complex of 117355604 [SMAD4] + SMAD2/SMAD3 => PITX2

Genes
  SKP1 (117351808): S-phase kinase-associated protein 1 [K03094]
  117346693: tumor necrosis factor superfamily, member 2 [K03156]
  CUL1 (117353864): cullin-1 [K03347]
  PPP2R1B (117347366): serine/threonine-protein phosphatase 2A regulatory subunit A [K03456]
  117369139: serine/threonine-protein phosphatase 2A regulatory subunit A [K03456]
  RBX1 (117355933): E3 ubiquitin-protein ligase RBX1 isoform X1 [K03868; EC 2.3.2.32]
  MAPK3 (117360541): mitogen-activated protein kinase 3 [K04371; EC 2.7.11.24]
  MAPK1 (117365923): mitogen-activated protein kinase 1 [K04371; EC 2.7.11.24]
  MYC (117355351): Myc proto-oncogene protein [K04377]
  PPP2CB (117346415): serine/threonine-protein phosphatase 2A catalytic subunit beta isoform [K04382; EC 3.1.3.16]
  PPP2CA (117351727): serine/threonine-protein phosphatase 2A catalytic subunit alpha isoform [K04382; EC 3.1.3.16]
  TGFBR2 (117353792): TGF-beta receptor type-2 isoform X1 [K04388; EC 2.7.11.30]
  117361428: TGF-beta receptor type-2-like isoform X1 [K04388; EC 2.7.11.30]
  EP300 (117355930): histone acetyltransferase p300 isoform X1 [K04498; EC 2.3.1.48]
  CREBBP (117368819): CREB-binding protein isoform X1 [K04498; EC 2.3.1.48]
  SMAD2 (117355800): mothers against decapentaplegic homolog 2 [K04500]
  117355604: mothers against decapentaplegic homolog 4 [K04501]
  RHOC (117347251): rho-related GTP-binding protein RhoC [K04513]
  117349547: rho-related GTP-binding protein RhoA-A [K04513]
  RHOA (117351204): transforming protein RhoA [K04513]
  ROCK1 (117355412): rho-associated protein kinase 1 [K04514; EC 2.7.11.39]
  NCOR1 (117349079): nuclear receptor co-repressor 1 [K04650]
  CHRD (117367047): chordin [K04657]
  NOG (117368147): noggin [K04658]
  117369280: noggin [K04658]
  DCN (117363670): decorin [K04660]
  FST (117354265): follistatin [K04661]
  BMP4 (117364205): bone morphogenetic protein 4 [K04662]
  BMP5 (117357764): bone morphogenetic protein 5 [K04663]
  GDF5 (117368893): growth differentiation factor 5 [K04664]
  AMH (117364546): anti-mullerian hormone [K04665]
  117362946: nodal homolog 2-A-like [K04666]
  INHBA (117353846): inhibin beta A chain [K04667]
  117352674: left-right determination factor 2-like [K04668]
  ACVR2A (117360939): activin receptor type-2A [K04670; EC 2.7.11.30]
  BMPR2 (117360987): bone morphogenetic protein receptor type-2 isoform X1 [K04671; EC 2.7.11.30]
  AMHR2 (117358141): anti-Muellerian hormone type-2 receptor isoform X1 [K04672; EC 2.7.11.30]
  BMPR1A (117359311): bone morphogenetic protein receptor type-1A [K04673; EC 2.7.11.30]
  117353639: LOW QUALITY PROTEIN: TGF-beta receptor type-1-like [K04674; EC 2.7.11.30]
  117357102: activin receptor type-1-like isoform X1 [K04675; EC 2.7.11.30]
  ACVR1 (117360788): activin receptor type-1 [K04675; EC 2.7.11.30]
  SMAD1 (117358490): mothers against decapentaplegic homolog 1 [K04676]
  117350651: mothers against decapentaplegic homolog 6 [K04677]
  SMURF2 (117367873): E3 ubiquitin-protein ligase SMURF2 [K04678; EC 2.3.2.26]
  SMURF1 (117369263): E3 ubiquitin-protein ligase SMURF1 isoform X1 [K04678; EC 2.3.2.26]
  ZFYVE9 (117346467): MAD, mothers against decapentaplegic interacting protein [K04679]
  ZFYVE16 (117351222): MAD, mothers against decapentaplegic interacting protein [K04679]
  RBL1 (117369172): retinoblastoma-like protein 1 [K04681]
  E2F5 (117353449): transcription factor E2F4/5 [K04682]
  E2F4 (117358990): transcription factor E2F4/5 [K04682]
  TFDP1 (117362405): transcription factor Dp-1 [K04683]
  SP1 (117357473): transcription factor Sp1 [K04684]
  PITX2 (117365288): paired-like homeodomain transcription factor 2 [K04686]
  IL26 (117363664): interferon gamma [K04687]
  RPS6KB2 (117348372): ribosomal protein S6 kinase beta-2 [K04688; EC 2.7.11.1]
  RPS6KB1 (117348805): ribosomal protein S6 kinase beta-1 [K04688; EC 2.7.11.1]
  HDAC2 (117356853): histone deacetylase 2 isoform X1 [K06067; EC 3.5.1.98]
  HDAC1 (117365880): histone deacetylase 1 [K06067; EC 3.5.1.98]
  TFRC (117366566): transferrin receptor protein 1 [K06503]
  NEO1 (117348186): neogenin [K06766]
  FBN1 (117348055): fibrillin 1 [K06825]
  RGMB (117369127): RGM domain family member B [K06847]
  FMOD (117347071): fibromodulin [K08121]
  BAMBI (117354261): BMP and activin membrane-bound inhibitor [K10162]
  SIN3A (117348224): paired amphipathic helix protein Sin3a [K11644]
  TGFB1 (117365844): transforming growth factor beta-1 [K13375]
  TGFB2 (117357506): transforming growth factor beta-2 [K13376]
  117365102: transforming growth factor beta-2 [K13376]
  ACVR1B (117357452): activin receptor type-1B isoform X1 [K13567; EC 2.7.11.30]
  ACVR1C (117361088): activin receptor type-1C [K13568; EC 2.7.11.30]
  BMPR1B (117366503): bone morphogenetic protein receptor type-1B isoform X1 [K13578; EC 2.7.11.30]
  ACVR2B (117354343): activin receptor type-2B isoform X1 [K13596; EC 2.7.11.30]
  TF (117366681): transferrin [K14736]
  BMP6 (117355743): bone morphogenetic protein 6 [K16620]
  BMP7 (117369421): bone morphogenetic protein 7 [K16621]
  117364459: bone morphogenetic protein 8 [K16622]
  SMAD5 (117351903): mothers against decapentaplegic homolog 5 [K16790]
  SMAD9 (117362525): mothers against decapentaplegic homolog 9 [K16791]
  THBS1 (117363527): thrombospondin-1 [K16857]
  ID2 (117356467): DNA-binding protein inhibitor ID2 [K17693]
  ID3 (117366168): DNA-binding protein inhibitor ID3 [K17694]
  ID4 (117355858): DNA-binding protein inhibitor ID4 [K17695]
  SKIL (117366644): Ski-like protein [K18499]
  TGIF1 (117355694): homeobox protein TGIF1 [K19383]
  LEMD3 (117366734): inner nuclear membrane protein Man1 [K19410]
  TGIF2 (117345491): homeobox protein TGIF2 [K19553]
  NBL1 (117349337): neuroblastoma suppressor of tumorigenicity 1 [K19558]
  LTBP1 (117356998): latent transforming growth factor beta binding protein 1 [K19559]
  GDF6 (117353695): growth differentiation factor 6 [K20012]
  GDF7 (117356768): growth differentiation factor 7 [K20013]
  BMP2 (117358091): bone morphogenetic protein 2 [K21283]
  117365483: bone morphogenetic protein 2-like [K21283]
  INHBB (117361464): inhibin beta B chain [K22687]
  117357247: inhibin beta B chain-like [K22688]
  RGMA (117348355): repulsive guidance molecule A [K23096]
  HJV (117350596): hemojuvelin [K23100]
  GREM2 (117358267): gremlin [K23318]
  THSD4 (117348165): thrombospondin type-1 domain-containing protein 4 [K23377]
  SMAD3 (117348646): mothers against decapentaplegic homolog 3 [K23605]
  TFR2 (117350131): transferrin receptor protein 2 [K23910]
  EMP3 (117367369): epithelial membrane protein 3 [K26257]
  117361037: transforming growth factor beta activator LRRC32 [K26316]
  LRRC32 (117361863): transforming growth factor beta activator LRRC32 [K26316]
  NRROS (117366934): transforming growth factor beta activator LRRC33 [K26317]
  SKI (117348772): Ski oncogene [K26503]
  TMEM53 (117346639): transmembrane protein 53 [K28359]
